# Monobactam biosynthesis - Thermobacillus composti
KEGG pathway tco00261
Organism: Thermobacillus composti (Prokaryotes > Bacteria > Bacilli > Thermobacillus)
Genes are placed on KEGG's reference pathway by orthology. The organism may not use every step.
Class: Metabolism > Biosynthesis of other secondary metabolites

Monobactams are beta-lactam antibiotics containing a monocyclic beta-lactam nucleus, which is structurally different from penicillin and cephalosporin core structures with another fused ring. This diagram shows biosynthesis of nocardicin A, a naturally occurring monobactam, via the pentapeptide formed by condensation of L-4-hydroxyphenylglycine (L-pHPG), L-arginine and L-serine. Other naturally occurring monobactams are also shown but the biosynthetic pathway is not yet fully characterized. Sulfazecin and other 3-aminomonobactamic acid derivatives are derived from serine or threonine, and tabtoxinine-beta-lactam is a phytotoxin. Aztreonam, a synthetic monobactam originally isolated as SQ 26,180 from Chromobacterium violaceum, is the first clinically used monobactam.

Reactions:
- L-Aspartate => 4-Phospho-L-aspartate. ATP + L-Aspartate <=> ADP + 4-Phospho-L-aspartate (R00480, EC 2.7.2.4). Catalysed by aspartate kinase: Theco_1990, Theco_2044.
- Sulfate => Adenylyl sulfate. ATP + Sulfate <=> Diphosphate + Adenylyl sulfate (R00529, EC 2.7.7.4). Catalysed by sulfate adenylyltransferase: Theco_0315.
- Pyruvate + L-Aspartate 4-semialdehyde => (2S,4S)-4-Hydroxy-2,3,4,5-tetrahydrodipicolinate. L-Aspartate 4-semialdehyde + Pyruvate <=> (2S,4S)-4-Hydroxy-2,3,4,5-tetrahydrodipicolinate + H2O (R10147, EC 4.3.3.7). Catalysed by 4-hydroxy-tetrahydrodipicolinate synthase: Theco_2043.
- (2S,4S)-4-Hydroxy-2,3,4,5-tetrahydrodipicolinate => 2,3,4,5-Tetrahydrodipicolinate. 2,3,4,5-Tetrahydrodipicolinate + NAD+ + H2O <=> (2S,4S)-4-Hydroxy-2,3,4,5-tetrahydrodipicolinate + NADH + H+ (R04198, EC 1.17.1.8). Catalysed by 4-hydroxy-tetrahydrodipicolinate reductase: Theco_1823.
- (2S,4S)-4-Hydroxy-2,3,4,5-tetrahydrodipicolinate => 2,3,4,5-Tetrahydrodipicolinate. 2,3,4,5-Tetrahydrodipicolinate + NADP+ + H2O <=> (2S,4S)-4-Hydroxy-2,3,4,5-tetrahydrodipicolinate + NADPH + H+ (R04199, EC 1.17.1.8). Catalysed by 4-hydroxy-tetrahydrodipicolinate reductase: Theco_1823.

Other genes on the map:
- Theco_0105: aspartate-semialdehyde dehydrogenase [K00133; EC 1.2.1.11]
- Theco_2045: aspartate-semialdehyde dehydrogenase [K00133; EC 1.2.1.11]
